glycerol degradation I

Organism: Kalanchoe laxiflora
Source: KlaxifloraCyc enzyme list, placed on PMN pathways by enzyme name (computationally predicted pathway/genome database)

Identifier: PWY-4261
Pathway class: Glycerol Degradation
Linked pathways: glycerone phosphate -> gluconeogenesis I -> Glycolysis
Evidence in the reference record: experimental

Summary (from the reference record of this pathway):
In higher plants, the primary seed storage reserve is triacylglycerol. During seed germination, triacylglycerol is broken down to fatty acids and glycerol. Fatty acids are converted to sucrose via glyoxylate cycle to support seedling growth. Radio tracer experiments have also demonstrated that glycerol can be converted to sucrose as well. The contribution of carbon stored as glycerol is relatively small, being estimated of 5% of the total carbon. Two possible routes of glycerol catabolism have been proposed. In the first pathway, glycerol is phosphorylated to glycerol-3-phosphate by glycerol kinase, and then converted to dihydroxyacetone phosphate by glycerol-3-phosphate dehydrogenase. In the second pathway, glycerol is coverted to dihydroxyacetone by NAD-dependent glycerol dehydrogenase, and then phosphorylated to dihydroxyacetone phosphate by dihydroxyacetone kinase. The assertion of the first pathway, not the second pathway, in plants is supported by the following evidence: glycerol kinase and glycerol-3-phosphate dehydrogenase activities are detected in germinating seeds, whereas NAD-dependent glycerol dehydrogenase activity is not; the highest expression of the glycerol kinase and the FAD-dependent glycerol-3-phosphate dehydrogenase genes are detected during seed germination; the glycerol kinase mutant, gli1, of Arabidopsis is disrupted in glycerol catabolism and accumulates glycerol. It is worth noting that, in addition to the mitochondrial FAD-dependent glycerol-3-phosphate dehydrogenase, plants also have cytosolic and plastidial NAD-dependent glycerol-3-phosphate dehydrogenase that can convert glycerol-3-phosphate to dihydroxyacetone phosphate. But the NAD-dependent glycerol-3-phosphate dehydrogenase is unlikely to be involved in glycerol degradation since the equilibrium constant favors the synthesis of glycerol-3-phosphate. The product of glycerol degradation, dihydroxyacetone phosphate, can be converted to sugars via gluconeogenesis.

Reaction steps:
1. glycerol [out] => glycerol [in] (TRANS-RXN-131; location: inner membrane (sensu Gram-negative Bacteria))
   no enzyme is linked to this step in the database
2. glycerol + ATP => H+ + sn-glycerol 3-phosphate + ADP (EC 2.7.1.30; GLYCEROL-KIN-RXN)
   enzyme: glycerol kinase, encoded by Kalax.0093s0018, Kalax.0064s0067, Kalax.0688s0018, Kalax.0058s0089
3. an electron-transfer quinone + sn-glycerol 3-phosphate [in] => an electron-transfer quinol + glycerone phosphate [in] (EC 1.1.5.3; RXN-15745; location: inner membrane (sensu Gram-negative Bacteria))
   no enzyme is linked to this step in the database

Genes (4): Kalax.0093s0018, Kalax.0064s0067, Kalax.0688s0018, Kalax.0058s0089
